One subsystem of Hypericibacter-adhaerens (paromita98/RECONSTRUCTION-OF-GENOME-SCALE-METABOLIC-MODEL), a genome-scale metabolic model of Hypericibacter adhaerens: 7 reactions and 1 gene.

reaction | equation | compartment | EC | gene rule | PMID
rxn00449 | H+ + L-Ascorbate => L-xylo-Hexulonolactone | cytosol | 1.1.3.8 | NZ_CP042582_1_5534543_5535832 | -
D-Glucono-1,5-lactone lactonohydrolase | H2O + Gluconolactone => H+ + GLCN | cytosol | 3.1.1.17 | - | -
L-Arabinono-1,5-lactone lactonohydrolase | H2O + L-Arabinono-1,5-lactone => H+ + L-Arabinonate | cytosol | 3.1.1.17 | - | -
L-Gulono-1,4-lactone lactonohydrolase | H2O + L-Gulonolactone <=> H+ + Gulonate | cytosol | 3.1.1.17 | - | -
L-gulono-1,4-lactone:oxygen 2-oxidoreductase | O2 + L-Gulonolactone => H2O2 + L-xylo-Hexulonolactone | cytosol | 1.1.3.8 | NZ_CP042582_1_5534543_5535832 | -
epsilon-Caprolactone lactonohydrolase | H2O + 2-Oxepanone => H+ + 6-Hydroxyhexanoate | cytosol | 3.1.1.17 | - | -
L-Dehydroascorbate lactonohydrolase | H2O + Dehydroascorbate => 2,3-Dioxo-L-gulonate | cytosol | 3.1.1.17 | - | -

Subsystem: L-ascorbate biosynthesis IV (animals, D-glucuronate pathway)